MapMan bin: Photosynthesis > calvin cycle > ribulose-1,5-bisphosphat carboxylase/oxygenase (RuBisCo) activity > RuBisCo assembly > auxiliary co-chaperone (CPN10)
Species: Musa acuminata
Database: MapMan bin assignment (PLAZA 5.0)
Identifier: 1.2.1.2.3
Parent bin: Photosynthesis > calvin cycle > ribulose-1,5-bisphosphat carboxylase/oxygenase (RuBisCo) activity > RuBisCo assembly

Genes assigned to this bin (2):
- Ma02_g20060
- Ma11_g21470
